One subsystem of Chlorella Ohadii GEM (fayazsoleymani/c_ohadii_GEM), a genome-scale metabolic model of Chlorella ohadii: 13 reactions and 16 genes.
The model file names no subsystems; reactions are grouped by the subsystem or pathway that their identifiers have in BiGG, VMH, KEGG or MetaCyc, so a group may be only a fragment of its pathway.

reaction | equation | compartment | EC | gene rule | PMID
methenyltetrahydrofolate cyclohydrolase;methenyl tetrahydrofolate cyclohydrolase;5,10-methenyl-tetrahydropteroyl-[gamma-Glu] 5-hydrolase (decyclizing);5,10-methenyltetrahydrofolate 5-hydrolase (decyclizing) | H+ + FORMYL-THF-GLU-N => 5-10-METHENYL-THF-GLU-N + H2O | cytoplasm | - | KAI7838192.1 and KAI7845704.1 | -
NADP-dependent methylenetetrahydrofolate dehydrogenase;NADP+-dependent methylenetetrahydrofolate dehydrogenase;NADP-dependent methylene tetrahydrofolate dehydrogenase;5,10-methylenetetrahydrofolate:NADP+ oxidoreductase | 5-10-METHENYL-THF-GLU-N + NADPH => METHYLENE-THF-GLU-N + NADP+ | cytoplasm | - | KAI7838192.1 and KAI7845704.1 | -
5,10-methylenetetrahydrofolate reductase;methylene tetrahydrofolate reductase | METHYLENE-THF-GLU-N + NADH + H+ => 5-METHYL-THF-GLU-N + NAD+ | cytoplasm | 1.5.1.20 | KAI7836906.1 | -
methionine synthase;cob(I)alamin-dependent methionine synthase | 5-METHYL-THF-GLU-N [cytoplasm] + L-homocysteine [cytoplasm] => pmet_HOMOCYSMETB12-RXN [0] | several | 2.1.1.13 | KAI7838967.1 or KAI7837900.1 | -
thymidylate synthase;5,10-methylenetetrahydrofolate:dUMP C-methyltransferase;dTMP synthase | dUMP + METHYLENE-THF-GLU-N => DIHYDROFOLATE-GLU-N + dTMP | cytoplasm | 2.1.1.45 | KAI7835631.1 or KAI7835628.1 | -
dihydrofolate reductase | DIHYDROFOLATE-GLU-N + NADPH + H+ => NADP+ + THF-GLU-N | cytoplasm | 1.5.1.3 | KAI7835631.1 or KAI7835628.1 | -
serine hydroxymethyltransferase;5,10-methylenetetrahydrofolate:glycine hydroxymethyltransferase_cytoplasm | L-serine + THF-GLU-N => glycine + METHYLENE-THF-GLU-N + H2O | cytoplasm | - | KAI7836287.1 or KAI7844416.1 | - Closed in the default model.
methenyltetrahydrofolate cyclohydrolase;methenyl tetrahydrofolate cyclohydrolase;5,10-methenyl-tetrahydropteroyl-[gamma-Glu] 5-hydrolase (decyclizing);5,10-methenyltetrahydrofolate 5-hydrolase (decyclizing)_mitochondrion | FORMYL-THF-GLU-N + H+ => H2O + 5-10-METHENYL-THF-GLU-N | mitochondrion | - | KAI7845206.1 | -
NADP-dependent methylenetetrahydrofolate dehydrogenase;NADP+-dependent methylenetetrahydrofolate dehydrogenase;NADP-dependent methylene tetrahydrofolate dehydrogenase;5,10-methylenetetrahydrofolate:NADP+ oxidoreductase_mitochondrion | NADPH + 5-10-METHENYL-THF-GLU-N => NADP+ + METHYLENE-THF-GLU-N | mitochondrion | - | KAI7845206.1 | -
glycine decarboxylase;glycine cleavage complex;gcv system | METHYLENE-THF-GLU-N + ammonium + CO2 + NADH => THF-GLU-N + glycine + NAD+ | mitochondrion | 1.4.1.27 | (KAI7835395.1 and KAI7843212.1 and KAI7843213.1) or KAI7846106.1 | -
serine hydroxymethyltransferase;5,10-methylenetetrahydrofolate:glycine hydroxymethyltransferase | glycine + H2O + METHYLENE-THF-GLU-N => THF-GLU-N + L-serine | mitochondrion | 2.1.2.1 | (KAI7836287.1 and KAI7846072.1) or KAI7844416.1 | -
serine hydroxymethyltransferase;5,10-methylenetetrahydrofolate:glycine hydroxymethyltransferase | THF-GLU-N + L-serine => glycine + H2O + METHYLENE-THF-GLU-N | mitochondrion | - | (KAI7836287.1 and KAI7846072.1) or KAI7844416.1 | - Closed in the default model.
5-formyltetrahydrofolate cycloligase;5-formyltetrahydrofolate cyclo-ligase;5,10-methenyltetrahydrofolate synthetase | ATP + N5-Formyl-THF-Glu-N => ADP + phosphate + 5-10-METHENYL-THF-GLU-N | mitochondrion | 6.3.3.2 | KAI7841249.1 | - Closed in the default model.

Subsystem: folate transformations III (E. coli)